Chlorocyclohexane and chlorobenzene degradation - Nostoc piscinale
KEGG pathway npz00361
Organism: Nostoc piscinale (Prokaryotes > Bacteria > Cyanobacteriota > Nostoc)
Derived from the reference map by orthology, which does not show that the pathway is active here.
Only part of this genome's gene assignments is listed here.
Class: Metabolism > Xenobiotics biodegradation and metabolism

Reactions
- 2,5-Dichloro-carboxymethylenebut-2-en-4-olide => 2,5-Dichloro-4-oxohex-2-enedioate. 2,5-Dichloro-carboxymethylenebut-2-en-4-olide + H2O <=> 2,5-Dichloro-4-oxohex-2-enedioate (R06835, EC 3.1.1.45). Catalysed by carboxymethylenebutenolidase: ACX27_13360, ACX27_14605.
- cis-2-Chloro-4-carboxymethylenebut-2-en-1,4-olide => 2-Chloromaleylacetate. cis-2-Chloro-4-carboxymethylenebut-2-en-1,4-olide + H2O <=> 2-Chloromaleylacetate (R05511, EC 3.1.1.45). Catalysed by carboxymethylenebutenolidase: ACX27_13360, ACX27_14605.
- trans-4-Carboxymethylenebut-2-en-4-olide => 2-Maleylacetate. trans-4-Carboxymethylenebut-2-en-4-olide + H2O <=> 2-Maleylacetate (R06838, EC 3.1.1.45). Catalysed by carboxymethylenebutenolidase: ACX27_13360, ACX27_14605.
- cis-4-Carboxymethylenebut-2-en-4-olide => 2-Maleylacetate. cis-4-Carboxymethylenebut-2-en-4-olide + H2O <=> 2-Maleylacetate (R03893, EC 3.1.1.45). Catalysed by carboxymethylenebutenolidase: ACX27_13360, ACX27_14605.
- Protoanemonin => cis-Acetylacrylate. Protoanemonin + H2O <=> cis-Acetylacrylate (R05510, EC 3.1.1.45). Catalysed by carboxymethylenebutenolidase: ACX27_13360, ACX27_14605.
- 2,3,5-Trichlorodienelactone => 2,3,5-Trichloromaleylacetate. 2,3,5-Trichlorodienelactone + H2O <=> 2,3,5-Trichloromaleylacetate (R09136, EC 3.1.1.45). Catalysed by carboxymethylenebutenolidase: ACX27_13360, ACX27_14605.
